Peptidoglycan biosynthesis in Dyadobacter luticola

Class: Cell wall biogenesis. Proteins placed by automatic annotation (unreviewed entries).

Member: UDP-N-acetylmuramate dehydrogenase (EC 1.3.1.98). Genes: murB (FEN17_11290, A0A5R9KV30)
  UDP-N-acetyl-alpha-D-muramate + NADP(+) = UDP-N-acetyl-3-O-(1-carboxyvinyl)-alpha-D-glucosamine + NADPH + H(+) [RHEA:12248]
Member: glutamate racemase (EC 5.1.1.3). Genes: murI (FEN17_25355, A0A5R9KPG3)
  L-glutamate = D-glutamate [RHEA:12813]
Member: UDP-N-acetylmuramoyl-L-alanine--D-glutamate ligase (EC 6.3.2.9). Genes: murD (FEN17_25200, A0A5R9KP74)
  UDP-N-acetyl-alpha-D-muramoyl-L-alanine + D-glutamate + ATP = UDP-N-acetyl-alpha-D-muramoyl-L-alanyl-D-glutamate + ADP + phosphate + H(+) [RHEA:16429]
Member: UDP-N-acetylglucosamine 1-carboxyvinyltransferase (EC 2.5.1.7). Genes: murA (FEN17_13285, A0A5R9KWC2)
  phosphoenolpyruvate + UDP-N-acetyl-alpha-D-glucosamine = UDP-N-acetyl-3-O-(1-carboxyvinyl)-alpha-D-glucosamine + phosphate [RHEA:18681]
Member: UDP-N-acetylmuramate--L-alanine ligase (EC 6.3.2.8). Genes: murC (FEN17_25215, A0A5R9KPJ1)
  UDP-N-acetyl-alpha-D-muramate + L-alanine + ATP = UDP-N-acetyl-alpha-D-muramoyl-L-alanine + ADP + phosphate + H(+) [RHEA:23372]
Member: UDP-N-acetylmuramoyl-L-alanyl-D-glutamate--2,6-diaminopimelate ligase (EC 6.3.2.13). Genes: murE (FEN17_24450, A0A5R9KNU0)
  UDP-N-acetyl-alpha-D-muramoyl-L-alanyl-D-glutamate + meso-2,6-diaminopimelate + ATP = UDP-N-acetyl-alpha-D-muramoyl-L-alanyl-gamma-D-glutamyl-meso-2,6-diaminopimelate + ADP + phosphate + H(+) [RHEA:23676]
Member: peptidoglycan glycosyltransferase (EC 2.4.99.28). Genes: mtgA (FEN17_23255, A0A5R9KTR2)
  [GlcNAc-(1->4)-Mur2Ac(oyl-L-Ala-gamma-D-Glu-L-Lys-D-Ala-D-Ala)](n)-di-trans,octa-cis-undecaprenyl diphosphate + beta-D-GlcNAc-(1->4)-Mur2Ac(oyl-L-Ala-gamma-D-Glu-L-Lys-D-Ala-D-Ala)-di-trans,octa-cis-undecaprenyl diphosphate = [GlcNAc-(1->4)-Mur2Ac(oyl-L-Ala-gamma-D-Glu-L-Lys-D-Ala-D-Ala)](n+1)-di-trans,octa-cis-undecaprenyl diphosphate + di-trans,octa-cis-undecaprenyl diphosphate + H(+) [RHEA:23708]
Member: UDP-N-acetylmuramoyl-tripeptide--D-alanyl-D-alanine ligase (EC 6.3.2.10). Genes: murF (FEN17_14615, A0A5R9KWS1)
  D-alanyl-D-alanine + UDP-N-acetyl-alpha-D-muramoyl-L-alanyl-gamma-D-glutamyl-meso-2,6-diaminopimelate + ATP = UDP-N-acetyl-alpha-D-muramoyl-L-alanyl-gamma-D-glutamyl-meso-2,6-diaminopimeloyl-D-alanyl-D-alanine + ADP + phosphate + H(+) [RHEA:28374]
Member: phospho-N-acetylmuramoyl-pentapeptide-transferase (EC 2.7.8.13). Genes: mraY (FEN17_24445, A0A5R9KPA9)
  UDP-N-acetyl-alpha-D-muramoyl-L-alanyl-gamma-D-glutamyl-meso-2,6-diaminopimeloyl-D-alanyl-D-alanine + di-trans,octa-cis-undecaprenyl phosphate = di-trans,octa-cis-undecaprenyl diphospho-N-acetyl-alpha-D-muramoyl-L-alanyl-D-glutamyl-meso-2,6-diaminopimeloyl-D-alanyl-D-alanine + UMP [RHEA:28386]
Member: undecaprenyldiphospho-muramoylpentapeptide beta-N-acetylglucosaminyltransferase (EC 2.4.1.227). Genes: murG (FEN17_25210, A0A5R9KPR3)
  di-trans,octa-cis-undecaprenyl diphospho-N-acetyl-alpha-D-muramoyl-L-alanyl-D-glutamyl-meso-2,6-diaminopimeloyl-D-alanyl-D-alanine + UDP-N-acetyl-alpha-D-glucosamine = di-trans,octa-cis-undecaprenyl diphospho-[N-acetyl-alpha-D-glucosaminyl-(1->4)]-N-acetyl-alpha-D-muramoyl-L-alanyl-D-glutamyl-meso-2,6-diaminopimeloyl-D-alanyl-D-alanine + UDP + H(+) [RHEA:31227]
Other members. Genes: FEN17_19700 (A0A5R9KRU3), FEN17_02075 (A0A5R9L1L1)
